DNA damage response > base excision repair (BER) > bifunctional DNA glycosylase/lyase (ROS1)
Setaria italica, MapMan bin assignment (PLAZA 5.0)

Identifier: 14.5.4
Parent bin: DNA damage response > base excision repair (BER)

Genes assigned to this bin (2):
- Seita.1G164200
- Seita.3G223900
